# Chromatin organisation > post-translational histone modification > histone deacetylation > HD1 histone deacetylase family > class-I histone deacetylase activities > HDA9-PWR deacetylation complex > component PWR

Organism: Citrus clementina
Source: MapMan bin assignment (PLAZA 5.0)

Genes assigned to this bin (1):
- LOC18045636 (uncharacterized LOC18045636)

Identifier: 12.3.2.1.1.1.2
Parent bin: Chromatin organisation > post-translational histone modification > histone deacetylation > HD1 histone deacetylase family > class-I histone deacetylase activities > HDA9-PWR deacetylation complex
